Biosynthesis of various plant secondary metabolites - Syntrophotalea acetylenica
KEGG pathway pace00999
Organism: Syntrophotalea acetylenica (Prokaryotes > Bacteria > Thermodesulfobacteriota > Syntrophotalea)
Genes are placed on KEGG's reference pathway by orthology. The organism may not use every step.
Class: Metabolism > Biosynthesis of other secondary metabolites

Reactions:
* L-Methionine => S-Adenosyl-L-methionine. Orthophosphate + Diphosphate + S-Adenosyl-L-methionine <=> ATP + L-Methionine + H2O (R00177, EC 2.5.1.6). Catalysed by S-adenosylmethionine synthetase: A6070_08385, A6070_14210.
* 3-Dehydroshikimate => 3,5-Dehydroshikimate. 3-Dehydroshikimate + NADP+ <=> 3,5-Dehydroshikimate + NADPH + H+ (R12885, EC 1.1.1.25). Catalysed by shikimate dehydrogenase: A6070_04470.
